Pathway: Lipopolysaccharide biosynthesis - Candidatus Endoriftia persephonae
KEGG pathway eps00540
Organism: Candidatus Endoriftia persephonae (Prokaryotes > Bacteria > other Gammaproteobacteria > Endoriftia)
Derived from the reference map by orthology, which does not show that the pathway is active here.
Only part of this genome's gene assignments is listed here.
Class: Metabolism > Glycan biosynthesis and metabolism

[KDO2-lipid A biosynthesis, Raetz pathway, LpxL-LpxM type (module M00060, partly present)]
1. UDP-N-acetyl-alpha-D-glucosamine => UDP-3-O-(3-hydroxytetradecanoyl)-N-acetylglucosamine. (3R)-3-Hydroxytetradecanoyl-[acyl-carrier protein] + UDP-N-acetyl-alpha-D-glucosamine <=> Acyl-carrier protein + UDP-3-O-(3-hydroxytetradecanoyl)-N-acetylglucosamine (R04567, EC 2.3.1.129). Catalysed by UDP-N-acetylglucosamine acyltransferase: lpxA (L0Y14_04865), lpxA (L0Y14_15200).
2. UDP-3-O-(3-hydroxytetradecanoyl)-N-acetylglucosamine => UDP-3-O-(3-hydroxytetradecanoyl)-D-glucosamine. UDP-3-O-(3-hydroxytetradecanoyl)-N-acetylglucosamine + H2O <=> UDP-3-O-(3-hydroxytetradecanoyl)-D-glucosamine + Acetate (R04587, EC 3.5.1.108). Catalysed by UDP-3-O-[3-hydroxymyristoyl] N-acetylglucosamine deacetylase: lpxC (L0Y14_04270).
3. UDP-3-O-(3-hydroxytetradecanoyl)-D-glucosamine => UDP-2,3-bis(3-hydroxytetradecanoyl)glucosamine. UDP-3-O-(3-hydroxytetradecanoyl)-D-glucosamine + (3R)-3-Hydroxytetradecanoyl-[acyl-carrier protein] <=> UDP-2,3-bis(3-hydroxytetradecanoyl)glucosamine + Acyl-carrier protein (R04550, EC 2.3.1.191). Catalysed by UDP-3-O-[3-hydroxymyristoyl] glucosamine N-acyltransferase: lpxD (L0Y14_04855).
4. UDP-2,3-bis(3-hydroxytetradecanoyl)glucosamine => Lipid X. Reaction R04549.
5. UDP-2,3-bis(3-hydroxytetradecanoyl)glucosamine + Lipid X => Lipid A disaccharide. UDP-2,3-bis(3-hydroxytetradecanoyl)glucosamine + Lipid X <=> UDP + Lipid A disaccharide (R04606, EC 2.4.1.182). Catalysed by lipid-A-disaccharide synthase: lpxB (L0Y14_04870).
6. Lipid A disaccharide => 2,3,2'3'-Tetrakis(3-hydroxytetradecanoyl)-D-glucosaminyl-1,6-beta-D-glucosamine 1,4'-bisphosphate. ATP + Lipid A disaccharide <=> ADP + 2,3,2'3'-Tetrakis(3-hydroxytetradecanoyl)-D-glucosaminyl-1,6-beta-D-glucosamine 1,4'-bisphosphate (R04657, EC 2.7.1.130). Catalysed by tetraacyldisaccharide 4'-kinase: lpxK (L0Y14_06985).
7. 2,3,2'3'-Tetrakis(3-hydroxytetradecanoyl)-D-glucosaminyl-1,6-beta-D-glucosamine 1,4'-bisphosphate => 3-Deoxy-D-manno-octulosonyl-lipid IV(A). 2,3,2'3'-Tetrakis(3-hydroxytetradecanoyl)-D-glucosaminyl-1,6-beta-D-glucosamine 1,4'-bisphosphate + CMP-3-deoxy-D-manno-octulosonate <=> 3-Deoxy-D-manno-octulosonyl-lipid IV(A) + CMP (R04658, EC 2.4.99.12). Catalysed by 3-deoxy-D-manno-octulosonic-acid transferase: waaA (L0Y14_01605).
8. 3-Deoxy-D-manno-octulosonyl-lipid IV(A) => KDO2-lipid IVA. 3-Deoxy-D-manno-octulosonyl-lipid IV(A) + CMP-3-deoxy-D-manno-octulosonate <=> KDO2-lipid IVA + CMP (R05074, EC 2.4.99.13). Catalysed by 3-deoxy-D-manno-octulosonic-acid transferase: waaA.
9. KDO2-lipid IVA => Lauroyl-KDO2-lipid IV(A). Dodecanoyl-[acyl-carrier protein] + KDO2-lipid IVA <=> Lauroyl-KDO2-lipid IV(A) + Acyl-carrier protein (R05146, EC 2.3.1.241). Catalysed by Kdo2-lipid IVA lauroyltransferase/acyltransferase: lpxL (L0Y14_06515).
10. Lauroyl-KDO2-lipid IV(A) => KDO2-lipid A. Reaction R05075.

[Further reactions]
* Octadecanoyl-[acyl-carrier protein] + H. pylori KDO2-lipid IVA <=> Stearoyl-KDO2-lipid IVA + Acyl-carrier protein (R12193, EC 2.3.1.-). Catalysed by Kdo2-lipid IVA lauroyltransferase/acyltransferase: lpxL.
* 3-Deoxy-D-manno-octulosonyl-lipid IV(A) + CMP-3-deoxy-D-manno-octulosonate <=> Di[3-deoxy-D-manno-octulosonyl]-lipid IV(A) + CMP (R06285, EC 2.4.99.13). Catalysed by 3-deoxy-D-manno-octulosonic-acid transferase: waaA.

[Other genes on the map]
* waaC (L0Y14_01555): lipopolysaccharide heptosyltransferase I [K02841; EC 2.4.99.23]
* waaF (L0Y14_01550): lipopolysaccharide heptosyltransferase II [K02843; EC 2.4.99.24]
